A KEGG organism pathway
Organism: Acetobacter ascendens (Prokaryotes > Bacteria > Alphaproteobacteria > Acetobacter)
Projected from a reference pathway through KEGG orthologs, so not all of it need apply to this organism.

Reaction sequence 1
1) Nitrate => Nitrite. Nitrite + Acceptor + H2O <=> Nitrate + Reduced acceptor (R00798, EC 1.7.99.-). Catalysed by nitrate reductase / nitrite oxidoreductase, alpha subunit: A4S02_08440; nitrate reductase / nitrite oxidoreductase, beta subunit: A4S02_08435; nitrate reductase gamma subunit: A4S02_08425. Alternatively: Nitrate + Hydroquinone <=> Nitrite + Quinone + H2O (R09497, EC 1.7.5.1). Catalysed by nitrate reductase / nitrite oxidoreductase, alpha subunit: A4S02_08440; nitrate reductase / nitrite oxidoreductase, beta subunit: A4S02_08435; nitrate reductase gamma subunit: A4S02_08425.
2) Nitrite => Ammonia. Ammonia + 3 NAD+ + 2 H2O <=> Nitrite + 3 NADH + 3 H+ (R00787, EC 1.7.1.15). Catalysed by nitrite reductase (NADH) large subunit: A4S02_08475.

Further reactions
* Ammonia => L-Glutamine. ATP + L-Glutamate + Ammonia <=> ADP + Orthophosphate + L-Glutamine (R00253, EC 6.3.1.2). Catalysed by glutamine synthetase: A4S02_01145.
* L-Glutamate <=> Ammonia. L-Glutamate + NADP+ + H2O <=> 2-Oxoglutarate + Ammonia + NADPH + H+ (R00248, EC 1.4.1.13). Catalysed by glutamate synthase (NADPH) large chain: A4S02_08075; glutamate synthase (NADPH) small chain: A4S02_08080.
* L-Glutamine => L-Glutamate. 2 L-Glutamate + NADP+ <=> L-Glutamine + 2-Oxoglutarate + NADPH + H+ (R00114, EC 1.4.1.13). Catalysed by glutamate synthase (NADPH) large chain: A4S02_08075; glutamate synthase (NADPH) small chain: A4S02_08080.
* CO2 => HCO3-. HCO3- + H+ <=> CO2 + H2O (R10092, EC 4.2.1.1). Catalysed by carbonic anhydrase: A4S02_01220.

Other genes on the map
* A4S02_08460: MFS transporter [K02575]

The pathway described above: Nitrogen metabolism - Acetobacter ascendens
KEGG pathway aasc00910
Class: Metabolism > Energy metabolism

The biological process of the nitrogen cycle is a complex interplay among different microorganisms catalyzing different reactions, where nitrogen is found in various oxidation states ranging from +5 in nitrate to -3 in ammonia. The core nitrogen cycle involves four reduction pathways and two oxidation pathways. Nitrogen fixation is the process of reducing atmospheric molecular nitrogen to ammonia, a biologically useful reduced form incorporated into amino acids and other vital compounds. The ability of fixing atmospheric nitrogen by the nitrogenase enzyme complex is present in restricted prokaryotes (diazotrophs). The other reduction pathways are assimilatory nitrate reduction and dissimilatory nitrate reduction both for conversion to ammonia, and denitrification. Denitrification is a respiration in which nitrate or nitrite is reduced as a terminal electron acceptor under low oxygen or anoxic conditions, producing gaseous nitrogen compounds (N2, NO and N2O) to the atmosphere. The two oxidation pathways are nitrification and anaerobic ammonium oxidation (anammox). Nitrification is the oxidation of ammonia (NH3) with oxygen into nitrite followed by the oxidation of nitrite into nitrate. The first step is performed by ammonia-oxidizing microorganisms (e.g., Nitrosomonas and Nitrosococcus) and the second step by nitrite-oxidizing microorganisms (e.g., Nitrobacter). Anammox is a biochemical process of oxidizing ammonium (NH4+) into dinitrogen gas (N2) using nitrite as an electron acceptor. It occurs in the anammoxosome, a membrane bound compartment inside the cytoplasm, of anammox bacteria (e.g., Planctomycetes).

Modules complete in this genome
* Dissimilatory nitrate reduction, nitrate => ammonia (M00530)
